# Bacterial chemotaxis - Thermodesulfobacterium sp. TA1
KEGG pathway thet02030
Organism: Thermodesulfobacterium sp. TA1 (Prokaryotes > Bacteria > Thermodesulfobacteriota > Thermodesulfobacterium)
Projected from a reference pathway through KEGG orthologs, so not all of it need apply to this organism.
Class: Cellular Processes > Cell motility

## Interactions and regulation (reference wiring, genes placed by orthology)
- F1847_04660 [cheA] activates F1847_04925 [cheY]/F1847_04945 [cheY] and F1847_04920 [cheB] by phosphorylation.
- F1847_04920 [cheB] activates and inhibits F1847_03840 [mcp] group (F1847_03840 [mcp], F1847_03930 [mcp], F1847_03940 [mcp], F1847_04675 [mcp], F1847_05160 [mcp], F1847_05770 [mcp], F1847_07780 [mcp], F1847_08435 [mcp]) by demethylation.
- F1847_03840 [mcp] group activates the complex of F1847_04665 [cheW] + F1847_04660 [cheA].
- F1847_04925 [cheY]/F1847_04945 [cheY] acts indirectly on the complex of fliN + fliM + fliG.
- The complex of fliN + fliM + fliG acts indirectly on the complex of motA + F1847_06185 [motB].
- F1847_04915 [cheR] activates and inhibits F1847_03840 [mcp] group by methylation.
- F1847_04670 [cheX] inhibits F1847_04925 [cheY]/F1847_04945 [cheY] by dephosphorylation.
- fliN inhibits F1847_04925 [cheY]/F1847_04945 [cheY] by dephosphorylation.

## Genes
- F1847_03840: chemotaxis protein [K03406]
- F1847_03930: hypothetical protein [K03406]
- F1847_03940: methyl-accepting chemotaxis protein [K03406]
- F1847_04675: methyl-accepting chemotaxis protein [K03406]
- F1847_05160: hypothetical protein [K03406]
- F1847_05770: hypothetical protein [K03406]
- F1847_07780: methyl-accepting chemotaxis protein [K03406]
- F1847_08435: methyl-accepting chemotaxis protein [K03406]
- F1847_04660: hybrid sensor histidine kinase/response regulator [K03407; EC 2.7.13.3]
- F1847_04665: chemotaxis protein CheW [K03408]
- F1847_04925: response regulator [K03413]
- F1847_04945: response regulator [K03413]
- F1847_04670: chemotaxis protein CheX [K03409]
- F1847_04920: chemotaxis response regulator protein-glutamate methylesterase [K03412; EC 3.1.1.61, 3.5.1.44]
- F1847_04915: protein-glutamate O-methyltransferase CheR [K00575; EC 2.1.1.80]
- fliG (F1847_02280): flagellar motor switch protein FliG [K02410]
- fliM (F1847_05000): flagellar motor switch protein FliM [K02416]
- fliN (F1847_04995): flagellar motor switch protein FliN [K02417]
- motA (F1847_06175): flagellar motor stator protein MotA [K02556]
- F1847_06185: OmpA family protein [K02557]
